Threonine and Lysine Metabolism in Pseudothermotoga hypogea DSM 11164 NBRC 106472
Subsystem of EMBL GEMs Pseudothermotoga hypogea DSM 11164 NBRC 106472, a genome-scale metabolic model of Pseudothermotoga hypogea DSM 11164 NBRC 106472. It holds 9 reactions and 10 genes.
The model file names no subsystems; reactions are grouped by the subsystem or pathway that their identifiers have in BiGG, VMH, KEGG or MetaCyc, so a group may be only a fragment of its pathway.

reaction | equation | compartment | EC | gene rule | PMID
Aspartate kinase | L-Aspartate + ATP <-> 4-Phospho-L-aspartate + ADP | cytosol | 2.7.2.4 | WP_031503470.1 | -
L-allo-threonine dehydrogenase | L-Allo-threonine + NADP+ <-> L-2-Amino-3-oxobutanoate + H+ + NADPH | cytosol | 1.1.1.381 | WP_031505456.1 | -
Homoserine dehydrogenase (NADPH) | L-Homoserine + NADP+ <-> L-Aspartate 4-semialdehyde + H+ + NADPH | cytosol | 1.1.1.3 | WP_031503470.1 | -
Dihydrodipicolinate synthase | L-Aspartate 4-semialdehyde + Pyruvate -> 2,3-Dihydrodipicolinate + H+ + 2 H2O | cytosol | - | WP_031504953.1 or WP_031505127.1 or WP_031505503.1 | -
Succinyl-diaminopimelate desuccinylase | H2O + N-Succinyl-LL-2,6-diaminoheptanedioate -> LL-2,6-Diaminoheptanedioate + Succinate | cytosol | 3.5.1.18 | WP_031502688.1 or WP_051368777.1 | -
Diaminopimelate epimerase | LL-2,6-Diaminoheptanedioate <-> Meso-2,6-Diaminoheptanedioate | cytosol | 5.1.1.7 | WP_031504396.1 | -
Diaminopimelate decarboxylase | Meso-2,6-Diaminoheptanedioate + H+ -> CO2 + L-Lysine | cytosol | 4.1.1.20 | WP_051369008.1 | -
Succinyldiaminopimelate transaminase | 2-Oxoglutarate + N-Succinyl-LL-2,6-diaminoheptanedioate <-> L-Glutamate + N-Succinyl-2-L-amino-6-oxoheptanedioate | cytosol | 2.6.1.17 | WP_031504038.1 | -
Tetrahydrodipicolinate succinylase | H2O + Succinyl-CoA + 2,3,4,5-Tetrahydrodipicolinate -> CoA + N-Succinyl-2-L-amino-6-oxoheptanedioate | cytosol | 2.3.1.117 | - | -